# External stimuli response > drought > stomatal closure signalling

Organism: Galdieria sulphuraria
Source: MapMan bin assignment (Mercator4 X4, Ensembl Plants 39)

External stimuli response > drought > stomatal closure signalling > CAU1 histone methylase (1):
Gasu_33490

Identifier: 26.4.1
Parent bin: External stimuli response > drought
Child terms with annotated genes: External stimuli response > drought > stomatal closure signalling > CAU1 histone methylase (1)
